A KEGG organism pathway
Organism: Edaphobacter paludis (Prokaryotes > Bacteria > Acidobacteriota > Edaphobacter)
Derived from the reference map by orthology, which does not show that the pathway is active here.
Only part of this genome's gene assignments is listed here.

[Reactions]
(R)-Methylmalonyl-CoA <=> Succinyl-CoA (R00833, EC 5.4.99.2). Catalysed by methylmalonyl-CoA mutase, C-terminal domain: P4G45_11880.
2-Phosphoglycolate => Glycolate. 2-Phosphoglycolate + H2O <=> Glycolate + Orthophosphate (R01334, EC 3.1.3.18). Catalysed by phosphoglycolate phosphatase: P4G45_05520.
Glycine => L-Serine. 5,10-Methylenetetrahydrofolate + Glycine + H2O <=> Tetrahydrofolate + L-Serine (R00945, EC 2.1.2.1). Catalysed by glycine hydroxymethyltransferase: glyA (P4G45_00210).
Glycine => Ammonia. Glycine + Tetrahydrofolate + NAD+ <=> 5,10-Methylenetetrahydrofolate + Ammonia + CO2 + NADH + H+ (R01221, EC 1.4.1.27). Catalysed by glycine cleavage system P protein (glycine dehydrogenase) subunit 1: gcvPA (P4G45_13740); dihydrolipoyl dehydrogenase: lpdA (P4G45_00340); glycine cleavage system T protein (aminomethyltransferase): gcvT (P4G45_13725); glycine cleavage system H protein: gcvH (P4G45_13735).
(S)-Malate <=> Oxaloacetate. (S)-Malate + NAD+ <=> Oxaloacetate + NADH + H+ (R00342, EC 1.1.1.37). Catalysed by malate dehydrogenase: mdh (P4G45_12135).
Formate <=> CO2. Formate + NAD+ <=> H+ + CO2 + NADH (R00519, EC 1.17.1.9). Catalysed by formate dehydrogenase major subunit: fdhF (P4G45_02740), fdhF (P4G45_06305).
L-Glutamate => L-Glutamine. ATP + L-Glutamate + Ammonia <=> ADP + Orthophosphate + L-Glutamine (R00253, EC 6.3.1.2). Catalysed by glutamine synthetase: P4G45_05285.
Hydroxypyruvate <=> 2-Hydroxy-3-oxopropanoate (R01394, EC 5.3.1.22). Catalysed by hydroxypyruvate isomerase: P4G45_09955.
Acetate => Acetyl-CoA. ATP + Acetate + CoA <=> AMP + Diphosphate + Acetyl-CoA (R00235, EC 6.2.1.1). Catalysed by acetyl-CoA synthetase: acs (P4G45_07020).
4-Hydroxy-2-oxoglutarate <=> Pyruvate + Glyoxylate (R00470, EC 4.1.3.42). Catalysed by 2-dehydro-3-deoxyphosphogluconate aldolase / (4S)-4-hydroxy-2-oxoglutarate aldolase: eda (P4G45_06700).
N-Formylderivatives => Formate. 10-Formyltetrahydrofolate + H2O <=> Formate + Tetrahydrofolate (R00944, EC 3.5.1.10). Catalysed by formyltetrahydrofolate deformylase: purU (P4G45_12385).

The pathway described above: Glyoxylate and dicarboxylate metabolism - Edaphobacter paludis
KEGG pathway epl00630
Class: Metabolism > Carbohydrate metabolism
